A KEGG organism pathway
Organism: Dechloromonas denitrificans (Prokaryotes > Bacteria > Betaproteobacteria > Dechloromonas)
Projected from a reference pathway through KEGG orthologs, so not all of it need apply to this organism.

Reactions:
D-Ornithine <=> 5-Amino-2-oxopentanoic acid. D-Ornithine + 2-Oxo acid <=> 5-Amino-2-oxopentanoic acid + D-Amino acid (R02459, EC 2.6.1.21). Catalysed by D-alanine transaminase: KI615_01695.
D-Arginine <=> 5-Guanidino-2-oxopentanoate. D-Arginine + 2-Oxo acid <=> 5-Guanidino-2-oxopentanoate + D-Amino acid (R02924, EC 2.6.1.21). Catalysed by D-alanine transaminase: KI615_01695.
L-Alanine <=> D-Alanine (R00401, EC 5.1.1.1). Catalysed by alanine racemase: alr (KI615_11985).
D-Alanine <=> Pyruvate. D-Alanine + 2-Oxoglutarate <=> Pyruvate + D-Glutamate (R01148, EC 2.6.1.21). Catalysed by D-alanine transaminase: KI615_01695.
D-Alanine => D-Alanyl-D-alanine. ATP + 2 D-Alanine <=> ADP + Orthophosphate + D-Alanyl-D-alanine (R01150, EC 6.3.2.4). Catalysed by D-alanine-D-alanine ligase: KI615_03760.
D-Alanine <=> Pyruvate. D-Amino acid + Pyruvate <=> 2-Oxo acid + D-Alanine (R01344, EC 2.6.1.21). Catalysed by D-alanine transaminase: KI615_01695.
D-Glutamine => D-Glutamate. D-Glutamine + H2O <=> D-Glutamate + Ammonia (R01579, EC 3.5.1.38). Catalysed by glutamin-(asparagin-)ase: KI615_03910.
D-Glutamate => UDP-N-acetylmuramoyl-L-alanyl-D-glutamate. ATP + UDP-N-acetylmuramoyl-L-alanine + D-Glutamate <=> ADP + Orthophosphate + UDP-N-acetylmuramoyl-L-alanyl-D-glutamate (R02783, EC 6.3.2.9). Catalysed by UDP-N-acetylmuramoylalanine--D-glutamate ligase: murD (KI615_03740).
L-Glutamate <=> D-Glutamate (R00260, EC 5.1.1.3). Catalysed by glutamate racemase: murI (KI615_15850).
D-Phenylalanine => Phenylpyruvate. D-Phenylalanine + H2O + Quinone <=> Phenylpyruvate + Ammonia + Hydroquinone (R01374, EC 1.4.5.1). Catalysed by D-amino-acid dehydrogenase: KI615_19865.
D-Phenylalanine <=> Phenylpyruvate. D-Phenylalanine + 2-Oxoglutarate <=> Phenylpyruvate + D-Glutamate (R01582, EC 2.6.1.21). Catalysed by D-alanine transaminase: KI615_01695.
LL-2,6-Diaminoheptanedioate <=> meso-2,6-Diaminoheptanedioate (R02735, EC 5.1.1.7). Catalysed by diaminopimelate epimerase: dapF (KI615_01155).
meso-2,6-Diaminoheptanedioate => L-Lysine. meso-2,6-Diaminoheptanedioate <=> L-Lysine + CO2 (R00451, EC 4.1.1.20). Catalysed by diaminopimelate decarboxylase: lysA (KI615_01230), KI615_12700.
D-Lysine => 6-Amino-2-oxohexanoate. D-Lysine + 2-Oxo acid <=> 6-Amino-2-oxohexanoate + D-Amino acid (R02851, EC 2.6.1.21). Catalysed by D-alanine transaminase: KI615_01695.

This pathway is D-Amino acid metabolism - Dechloromonas denitrificans.
KEGG pathway dden00470
Class: Metabolism > Metabolism of other amino acids
